Path2Models BMID000000141011: Aflatoxin biosynthesis
Organism: Nasonia vitripennis
1 reaction and 1 gene.
The model assigns no subsystems; reactions are grouped by the KEGG pathway of their KEGG reaction, so a group may be only a fragment of its pathway. Arrows are two-way because the pipeline did not curate directions.

1. Acetyl-CoA:carbon-dioxide ligase (ADP-forming) (MNXR358_i), EC 6.4.1.2
   H(+) + malonyl-CoA(5-) + ADP + phosphate ⇌ acetyl-CoA(4-) + ATP + bicarbonate  (intracellular)
   Genes: ACC